Type IV secretion system in Prevotella melaninogenica ATCC 25845

Genome GCF_000144405.1 (Bacteroidota); 2 of 18 orthologous groups present.

- VirB4, Type IV secretion system ATPase VirB4 (COG3451): HMPREF0659_RS03525 (WP_013265026.1, 961 aa), HMPREF0659_RS10500 (WP_013265376.1, 837 aa)
- VirD4, Type IV secretion/DNA transfer system ATPase VirD4/TraG/TraD (COG3505): HMPREF0659_RS03570 (WP_013264369.1, 777 aa), HMPREF0659_RS10460 (WP_013265483.1, 667 aa)
Not found in this genome: VirB1 (COG6031), VirB2 (COG3838), VirB3 (COG3702), VirB5 (COG6032), VirB6 (COG3704), VirB7 (COG6033), VirB8 (COG3736), VirB9 (COG3504), VirB10 (COG2948), VirB11 (COG0630), VirD2 (COG3843), VirJ (COG3946), TraF (COG4959), TrbD (COG5268), TrbF (COG3701), TrbL (COG3846)
